Phytohormone action > abscisic acid > perception and signalling > signal transducer (KEG)
Panicum hallii, MapMan bin assignment (PLAZA 5.0)

Identifier: 11.1.2.4
Parent bin: Phytohormone action > abscisic acid > perception and signalling

Genes assigned to this bin (1):
- Pahal.3G293500
